UMP biosynthesis via de novo pathway in Arcicella rosea

Class: Pyrimidine metabolism. Proteins placed by automatic annotation (unreviewed entries).

Sub-pathway: (S)-dihydroorotate from bicarbonate
Step 1 of 3: carbamoyl-phosphate synthase (glutamine-hydrolyzing) (EC 6.3.5.5); glutaminase (EC 3.5.1.2). Genes: carA (HNP25_000194, A0A841EEI3)
  hydrogencarbonate + L-glutamine + 2 ATP + H2O = carbamoyl phosphate + L-glutamate + 2 ADP + phosphate + 2 H(+) [RHEA:18633]
  L-glutamine + H2O = L-glutamate + NH4(+) [RHEA:15889]
Step 2 of 3: aspartate carbamoyltransferase (EC 2.1.3.2). Genes: pyrB (HNP25_003359, A0A841EUE8)
  carbamoyl phosphate + L-aspartate = N-carbamoyl-L-aspartate + phosphate + H(+) [RHEA:20013]

Sub-pathway: orotate from (S)-dihydroorotate (quinone route)
Step 1 of 1: dihydroorotate dehydrogenase (quinone) (EC 1.3.5.2). Genes: pyrD (HNP25_002656, A0A841ELB7)
  (S)-dihydroorotate + a quinone = orotate + a quinol [RHEA:30187]

Sub-pathway: UMP from orotate
Step 1 of 2: orotate phosphoribosyltransferase (EC 2.4.2.10). Genes: pyrE (HNP25_001707, A0A841EIQ1)
  orotidine 5'-phosphate + diphosphate = orotate + 5-phospho-alpha-D-ribose 1-diphosphate [RHEA:10380]
Step 2 of 2: orotidine-5'-phosphate decarboxylase (EC 4.1.1.23). Genes: HNP25_003362 (A0A841EP50)
  orotidine 5'-phosphate + H(+) = UMP + CO2 [RHEA:11596]
